Glutamine biosynthesis in Halorussus pelagicus RC-68

Genome GCF_004087835.1 (Euryarchaeota); 2 of 6 orthologous groups present.

- GdhA, Glutamate dehydrogenase (COG0334; EC 1.4.1.2;EC 1.4.1.4): EP007_RS00120 (WP_128475715.1, 418 aa), EP007_RS00125 (WP_128475716.1, 433 aa), EP007_RS02150 (WP_128476084.1, 429 aa)
  L-glutamate + NAD(+) + H2O = 2-oxoglutarate + NH4(+) + NADH + H(+); L-glutamate + NADP(+) + H2O = 2-oxoglutarate + NH4(+) + NADPH + H(+)
- GlnA, Glutamine synthetase (COG0174; EC 6.3.1.2): EP007_RS07655 (WP_128477094.1, 456 aa), EP007_RS08405 (WP_128477227.1, 446 aa)
  L-glutamate + NH4(+) + ATP = L-glutamine + ADP + phosphate + H(+)
Not found in this genome: GltB1 (COG0067), GltB2 (COG0069), GltB3 (COG0070), GltD (COG0493)
